Organism: Clostridium liquoris. Proteins placed by automatic annotation (unreviewed entries).

Sub-pathway: nicotinate D-ribonucleotide from nicotinate
Step 1 of 1: nicotinate phosphoribosyltransferase (EC 6.3.4.21). Genes: pncB2 (CLLI_19380, A0A2T0B2P8)
  5-phospho-alpha-D-ribose 1-diphosphate + nicotinate + ATP + H2O = nicotinate beta-D-ribonucleotide + ADP + phosphate + diphosphate [RHEA:36163]

Sub-pathway: deamido-NAD(+) from nicotinate D-ribonucleotide
Step 1 of 1: nicotinate-nucleotide adenylyltransferase (EC 2.7.7.18). Genes: nadD (CLLI_24570, A0A2T0B140)
  nicotinate beta-D-ribonucleotide + ATP + H(+) = deamido-NAD(+) + diphosphate [RHEA:22860]

Sub-pathway: NAD(+) from deamido-NAD(+) (L-Gln route)
Step 1 of 1: NAD(+) synthase (glutamine-hydrolyzing) (EC 6.3.5.1). Genes: nadE (CLLI_17450, A0A2T0B347)
  deamido-NAD(+) + L-glutamine + ATP + H2O = L-glutamate + AMP + diphosphate + NAD(+) + H(+) [RHEA:24384]

Pathway: NAD(+) biosynthesis (cofactor biosynthesis) in Clostridium liquoris.
